# Naphthalene degradation - Kineothrix sp. MB12-C1
KEGG pathway kib00626
Organism: Kineothrix sp. MB12-C1 (Prokaryotes > Bacteria > Clostridia > Kineothrix)
Genes are placed on KEGG's reference pathway by orthology. The organism may not use every step.
Only part of this genome's gene assignments is listed here.
Class: Metabolism > Xenobiotics biodegradation and metabolism

[Reactions]
  1-Hydroxymethylnaphthalene => 1-Naphthaldehyde. 1-Hydroxymethylnaphthalene + NAD+ <=> 1-Naphthaldehyde + NADH + H+ (R06917, EC 1.1.1.1). Catalysed by acetaldehyde dehydrogenase / alcohol dehydrogenase: adhE (RBB56_15705).
  (2-Naphthyl)methanol => 2-Naphthaldehyde. (2-Naphthyl)methanol + NAD+ <=> 2-Naphthaldehyde + NADH + H+ (R06927, EC 1.1.1.1). Catalysed by acetaldehyde dehydrogenase / alcohol dehydrogenase: adhE.
